Organism: Draconibacterium orientale FH5T, genome GCF_000626635.1 (Bacteroidota); 1 of 25 orthologous groups of one pathway present.

- PAAR, Type VI secretion system tip component, contains N-terminal Pro-Ala-Ala-Arg (PAAR) domain (COG4104): FH5T_RS16535 (WP_038561310.1, 97 aa)
Not found in this genome: TssA (COG3515), TssB (COG3516), TssC (COG3517), TssD (COG3157), TssE (COG3518), TssF (COG3519), TssG (COG3520), TssI (COG3501), TssJ (COG3521), TssK (COG3522), TssL (COG3455), TssM (COG3523), TssN (COG6047), TssO (COG6048), Fha1 (COG3456), TagF (COG3913), TagJ (COG4455), TagO (COG6040), Tai4 (COG6045), Tsi6 (COG6042), Tsi6 (COG6043), TsiV (COG6046), Tae4 (COG6044), VasL (COG6041)

Pathway or system: Type VI secretion system.
